L-serine biosynthesis in Roseateles depolymerans

Class: Amino-acid biosynthesis. Proteins placed by automatic annotation (unreviewed entries).

Sub-pathway: L-serine from 3-phospho-D-glycerate
Step 2 of 3: phosphoserine transaminase (EC 2.6.1.52). Genes: serC (RD2015_1863, A0A0U3CYA4)
  O-phospho-L-serine + 2-oxoglutarate = 3-phosphooxypyruvate + L-glutamate [RHEA:14329]
  4-(phosphooxy)-L-threonine + 2-oxoglutarate = (R)-3-hydroxy-2-oxo-4-phosphooxybutanoate + L-glutamate [RHEA:16573]
Step 3 of 3: phosphoserine phosphatase (EC 3.1.3.3). Genes: RD2015_3401 (A0A0U3LN39)
  O-phospho-L-serine + H2O = L-serine + phosphate [RHEA:21208]
  O-phospho-D-serine + H2O = D-serine + phosphate [RHEA:24873]
